# Carbon fixation in photosynthetic organisms - Xenorhabdus stockiae
KEGG pathway xsk00710
Organism: Xenorhabdus stockiae (Prokaryotes > Bacteria > Enterobacteria > Xenorhabdus)
Projected from a reference pathway through KEGG orthologs, so not all of it need apply to this organism.
Only part of this genome's gene assignments is listed here.
Class: Metabolism > Energy metabolism

CAM (Crassulacean acid metabolism), dark (module M00168, complete in this genome)
(1) Phosphoenolpyruvate + CO2 => Oxaloacetate. Orthophosphate + Oxaloacetate <=> H2O + Phosphoenolpyruvate + CO2 (R00345, EC 4.1.1.31). Catalysed by phosphoenolpyruvate carboxylase: ppc (AB0856_003858).
(2) Oxaloacetate => (S)-Malate. (S)-Malate + NAD+ <=> Oxaloacetate + NADH + H+ (R00342, EC 1.1.1.37). Catalysed by malate dehydrogenase: mdh (AB0856_003668).

Reductive pentose phosphate cycle (Calvin cycle) (module M00165, partly present)
(1) CO2 + D-Ribulose 1,5-bisphosphate => 3-Phospho-D-glycerate. Reaction R00024.
(2) 3-Phospho-D-glycerate => 3-Phospho-D-glyceroyl phosphate. ATP + 3-Phospho-D-glycerate <=> ADP + 3-Phospho-D-glyceroyl phosphate (R01512, EC 2.7.2.3). Catalysed by phosphoglycerate kinase: pgk (AB0856_000928).
(3) 3-Phospho-D-glyceroyl phosphate => D-Glyceraldehyde 3-phosphate. D-Glyceraldehyde 3-phosphate + Orthophosphate + NAD+ <=> 3-Phospho-D-glyceroyl phosphate + NADH + H+ (R01061, EC 1.2.1.12). Catalysed by glyceraldehyde 3-phosphate dehydrogenase (phosphorylating): gap (AB0856_000981), gapA (AB0856_002226).
(4) D-Glyceraldehyde 3-phosphate <=> Glycerone phosphate (R01015, EC 5.3.1.1). Catalysed by triosephosphate isomerase (TIM): tpiA (AB0856_003877).
(5) D-Glyceraldehyde 3-phosphate + Glycerone phosphate => D-Fructose 1,6-bisphosphate. D-Fructose 1,6-bisphosphate <=> Glycerone phosphate + D-Glyceraldehyde 3-phosphate (R01068, EC 4.1.2.13). Catalysed by fructose-bisphosphate aldolase, class II: fbaA (AB0856_000929); fructose-bisphosphate aldolase, class I: fbaB (AB0856_002516).
(6) D-Fructose 1,6-bisphosphate => D-Fructose 6-phosphate. D-Fructose 1,6-bisphosphate + H2O <=> D-Fructose 6-phosphate + Orthophosphate (R00762, EC 3.1.3.11). Catalysed by fructose-1,6-bisphosphatase I: fbp (AB0856_003671).
(7) D-Fructose 6-phosphate + D-Glyceraldehyde 3-phosphate <=> D-Erythrose 4-phosphate + D-Xylulose 5-phosphate (R01067, EC 2.2.1.1). Catalysed by transketolase: tkt (AB0856_000926).
(8) D-Erythrose 4-phosphate + Glycerone phosphate => Sedoheptulose 1,7-bisphosphate. Sedoheptulose 1,7-bisphosphate <=> Glycerone phosphate + D-Erythrose 4-phosphate (R01829, EC 4.1.2.13). Catalysed by fructose-bisphosphate aldolase, class II: fbaA; fructose-bisphosphate aldolase, class I: fbaB.
(9) From the product of step 7: D-Erythrose 4-phosphate + D-Fructose 6-phosphate => Sedoheptulose 7-phosphate + D-Glyceraldehyde 3-phosphate. Sedoheptulose 7-phosphate + D-Glyceraldehyde 3-phosphate <=> D-Erythrose 4-phosphate + D-Fructose 6-phosphate (R08575, EC 2.2.1.2). Catalysed by transaldolase: tal (AB0856_000659).
(10) From the product of step 8: Sedoheptulose 1,7-bisphosphate => Sedoheptulose 7-phosphate. Reaction R01845.
(11) Sedoheptulose 7-phosphate + D-Glyceraldehyde 3-phosphate <=> D-Ribose 5-phosphate + D-Xylulose 5-phosphate (R01641, EC 2.2.1.1). Catalysed by transketolase: tkt.
(12) D-Ribose 5-phosphate <=> D-Ribulose 5-phosphate (R01056, EC 5.3.1.6). Catalysed by ribose 5-phosphate isomerase A: rpiA (AB0856_001005).
(13) From the product of step 11: D-Xylulose 5-phosphate => D-Ribulose 5-phosphate. Reaction R01529.
(14) D-Ribulose 5-phosphate => D-Ribulose 1,5-bisphosphate. Reaction R01523.

Further reactions
  Oxaloacetate => Phosphoenolpyruvate. ATP + Oxaloacetate <=> ADP + Phosphoenolpyruvate + CO2 (R00341, EC 4.1.1.49). Catalysed by phosphoenolpyruvate carboxykinase (ATP): pckA (AB0856_000088).

Modules complete in this genome
  CAM (Crassulacean acid metabolism), dark (M00168)
